Organism: Orlajensenia leifsoniae. Proteins placed by automatic annotation (unreviewed entries).

Sub-pathway: IMP from hypoxanthine
Step 1 of 1: hypoxanthine phosphoribosyltransferase (EC 2.4.2.8). Genes: hpt (E4M00_03285, A0A4Y9R6Q2)
  GMP + diphosphate = guanine + 5-phospho-alpha-D-ribose 1-diphosphate [RHEA:25424]
  IMP + diphosphate = hypoxanthine + 5-phospho-alpha-D-ribose 1-diphosphate [RHEA:17973]

Pathway: IMP biosynthesis via salvage pathway (purine metabolism) in Orlajensenia leifsoniae.
